Plant reproduction > flowering > photoperiod pathway > floral promoter (CONSTANS)
Manihot esculenta, MapMan bin assignment (MapMan store resource 540)

Identifier: 28.1.1.1
Parent bin: Plant reproduction > flowering > photoperiod pathway

Genes assigned to this bin (7):
LOC110603966, LOC110611423, LOC110630890, LOC110622624, LOC110618040, LOC110600274, LOC110604729
